Organism: Mus musculus (translated from human by orthology)

Regulation collected from pathway and interaction resources:
Binding partners, no direction known: Dgcr6 [HPRD, SPIKE; PMID 16189514, 17145710]; Krt40 [HuRI, IntAct; PMID 25416956, 32296183]; Pin1 [HuRI, IntAct; PMID 25416956, 32296183]; Pin1rt1 [HuRI, IntAct; PMID 25416956, 32296183]; Sufu [HPRD, HuRI, IntAct, SPIKE; PMID 16189514, 32296183, 17145710]; Zfp397 [HINT, HuRI, IntAct, Lit-BM-17; PMID 31403225, 33961781, 20211142, 31515488, 26186194]; [this gene product] [HuRI, IntAct; PMID 25416956, 32296183]; Zkscan4 [HINT, HuRI, IntAct; PMID 26871637, 33961781, 32296183]; Znf18 [HINT, HuRI; PMID 31403225, 33961781]; Znf24 [HINT, HPRD, HuRI, IntAct, SPIKE; PMID 31403225, 33961781, 16189514, 20211142, 25416956, 31515488, 32296183, 17145710]; Znf263 [HINT, HPRD, SPIKE; PMID 33961781, 16189514, 17145710]; Znf496 [HPRD, HuRI, IntAct, SPIKE; PMID 16189514, 25416956, 32296183, 17145710]; Zscan12 [HINT, HuRI, IntAct; PMID 31403225, 32296183]; Zscan21 [HINT, HuRI, IntAct; PMID 31403225, 33961781, 25416956, 32296183]; Zscan22 [HuRI, IntAct; PMID 25416956, 32296183]

Target: Zfp446
Identifier: G3X9U2